One subsystem of EMBL GEMs Amycolatopsis methanolica 239, a genome-scale metabolic model of Amycolatopsis methanolica 239: 4 reactions and 3 genes.
The model file names no subsystems; reactions are grouped by the subsystem or pathway that their identifiers have in BiGG, VMH, KEGG or MetaCyc, so a group may be only a fragment of its pathway.

1. R R  butanediol dehydrogenase, EC 1.1.1.4
   Nicotinamide adenine dinucleotide + R R 2 3 Butanediol ⇌ H+ + Nicotinamide adenine dinucleotide - reduced + R Acetoin  (cytosol)
   Genes: WP_017982564.1

2. Acetoin dehydrogenase, EC 1.1.1.303
   Nicotinamide adenine dinucleotide + R Acetoin → H+ + Nicotinamide adenine dinucleotide - reduced + Diacetyl  (cytosol)
   Genes: WP_017982931.1

3. Acetoin dehydrogenase
   Nicotinamide adenine dinucleotide phosphate + R Acetoin → H+ + Nicotinamide adenine dinucleotide phosphate - reduced + Diacetyl  (cytosol)
   Genes: WP_017982931.1

4. HCO3 equilibration reaction, EC 4.2.1.1
   CO2 + H2O ⇌ H+ + Bicarbonate  (cytosol)
   Genes: WP_017984041.1 (can also be spontaneous)

Genes: WP_017982931.1, WP_017982564.1, WP_017984041.1

Subsystem: Butanoate metabolism